GDP-L-fucose biosynthesis via de novo pathway in Alloprevotella tannerae ATCC 51259

Class: Nucleotide-sugar biosynthesis. Proteins placed by automatic annotation (unreviewed entries).

Sub-pathway: GDP-L-fucose from GDP-alpha-D-mannose
Step 2 of 2: GDP-L-fucose synthase (EC 1.1.1.271). Genes: fcl (GCWU000325_00463, C9LE39)
  GDP-beta-L-fucose + NADP(+) = GDP-4-dehydro-alpha-D-rhamnose + NADPH + H(+) [RHEA:18885]
